Pyridoxine 5'-phosphate biosynthesis in Syphacia muris

Class: Cofactor biosynthesis. Proteins placed by automatic annotation (unreviewed entries).

Sub-pathway: pyridoxine 5'-phosphate from D-erythrose 4-phosphate
Step 3 of 5: phosphoserine transaminase (EC 2.6.1.52). Genes: A0A0N5AQR2
  O-phospho-L-serine + 2-oxoglutarate = 3-phosphooxypyruvate + L-glutamate [RHEA:14329]
  4-(phosphooxy)-L-threonine + 2-oxoglutarate = (R)-3-hydroxy-2-oxo-4-phosphooxybutanoate + L-glutamate [RHEA:16573]
